Pyruvate oxidation in Oligella urethralis FDAARGOS 329

Genome GCF_002984485.1 (Betaproteobacteria); 3 of 10 orthologous groups present.

- AceF, Pyruvate/2-oxoglutarate dehydrogenase complex, dihydrolipoamide acyltransferase (E2) component (COG0508; EC 2.3.1.12): CEQ07_RS02760 (WP_018026737.1, 397 aa), CEQ07_RS06000 (WP_048768189.1, 586 aa), CEQ07_RS06005 (WP_105885374.1, 570 aa)
  N(6)-[(R)-dihydrolipoyl]-L-lysyl-[protein] + acetyl-CoA = N(6)-[(R)-S(8)-acetyldihydrolipoyl]-L-lysyl-[protein] + CoA
- PorG, Pyruvate:ferredoxin oxidoreductase or related 2-oxoacid:ferredoxin oxidoreductase, gamma subunit (COG1014; EC 1.2.7.1): CEQ07_RS07895 (WP_036559498.1, 1221 aa)
  2 oxidized [2Fe-2S]-[ferredoxin] + pyruvate + CoA = 2 reduced [2Fe-2S]-[ferredoxin] + acetyl-CoA + CO2 + H(+)
- AceE, Pyruvate dehydrogenase complex, dehydrogenase (E1) component (COG2609; EC 1.2.4.1): CEQ07_RS06010 (WP_070476901.1, 898 aa)
  N(6)-[(R)-lipoyl]-L-lysyl-[protein] + pyruvate + H(+) = N(6)-[(R)-S(8)-acetyldihydrolipoyl]-L-lysyl-[protein] + CO2
Not found in this genome: AcoB (COG0022), PorA (COG0674), PorB (COG1013), AcoA (COG1071), PorD (COG1144), PflD (COG1882), PDC1 (COG3961)
